MapMan bin: Coenzyme metabolism > iron-sulfur cluster assembly machinery > plastidial SUF system > transfer phase > redox-dependent regulator (BolA4)
Species: Oropetium thomaeum
Database: MapMan bin assignment (PLAZA 5.0)
Identifier: 7.11.1.2.5
Parent bin: Coenzyme metabolism > iron-sulfur cluster assembly machinery > plastidial SUF system > transfer phase

Genes assigned to this bin (1):
- Ot_Chr2_g23427
